MapMan bin: Vesicle trafficking > Golgi-ER retrograde trafficking > Coat protein I (COPI) coatomer machinery
Species: Arabidopsis thaliana
Database: MapMan bin assignment (PLAZA 5.0)
Identifier: 22.2.1
Parent bin: Vesicle trafficking > Golgi-ER retrograde trafficking
Child terms with annotated genes: Vesicle trafficking > Golgi-ER retrograde trafficking > Coat protein I (COPI) coatomer machinery > coat protein complex (15)

Vesicle trafficking > Golgi-ER retrograde trafficking > Coat protein I (COPI) coatomer machinery > coat protein complex (15):
AT4G34450, AT1G60970, AT1G52360, AT4G08520, AT2G34840, AT1G79990, AT3G15980, AT2G21390, AT4G31490, AT2G16200, AT5G05010, AT3G09800, AT1G30630, AT4G31480, AT1G62020
